Pentose phosphate pathway in Halobacterium sp. DL1
Subsystem of KBase model GCF_000230955.2, a genome-scale metabolic model of Halobacterium sp. DL1. It holds 12 reactions and 6 genes.
The model file names no subsystems; reactions are grouped by the subsystem or pathway that their identifiers have in BiGG, VMH, KEGG or MetaCyc, so a group may be only a fragment of its pathway.

1. beta-D-Glucose:NAD+ 1-oxoreductase (rxn01108_c0), EC 1.1.1.118, 1.1.1.47
   NAD + beta-D-Glucose ⇌ NADH + H+ + Gluconolactone  (cytosol)
   Genes: HALDL1_RS10735

2. beta-D-Glucose:NADP+ 1-oxoreductase (rxn01109_c0), EC 1.1.1.119, 1.1.1.47
   NADP + beta-D-Glucose ⇌ NADPH + H+ + Gluconolactone  (cytosol)
   Genes: HALDL1_RS10735

3. ATP:D-ribose 5-phosphotransferase (rxn00772_c0), EC 2.7.1.15
   ATP + D-Ribose ⇌ ADP + H+ + ribose-5-phosphate  (cytosol)
   Genes: HALDL1_RS12345

4. D-ribose-5-phosphate aldose-ketose-isomerase (rxn00777_c0), EC 5.3.1.6
   ribose-5-phosphate ⇌ D-Ribulose5-phosphate  (cytosol)
   Genes: rpiA

5. ATP:D-ribose-5-phosphate diphosphotransferase (rxn00770_c0), EC 2.7.6.1
   ATP + ribose-5-phosphate ⇌ AMP + H+ + PRPP  (cytosol)
   Genes: prs

6. 2-deoxy-D-ribose-5-phosphate acetaldehyde-lyase (D-glyceraldehyde-3-phosphate-forming) (rxn00784_c0), EC 4.1.2.4
   deoxyribose-5-phosphate ⇌ Acetaldehyde + Glyceraldehyde3-phosphate  (cytosol)
   Genes: deoC

7. Sedoheptulose-7-phosphate:D-glyceraldehyde-3-phosphate glycolaldehyde transferase (rxn01200_c0), EC 2.2.1.1
   Glyceraldehyde3-phosphate + Sedoheptulose7-phosphate → ribose-5-phosphate + D-Xylulose5-phosphate  (cytosol)

8. D-Ribulose-5-phosphate 3-epimerase (rxn01116_c0), EC 5.1.3.1
   D-Xylulose5-phosphate → D-Ribulose5-phosphate  (cytosol)

9. Deoxyribokinase (rxn01987_c0), EC 2.7.1.15
   ADP + H+ + deoxyribose-5-phosphate ⇌ ATP + Thyminose  (cytosol)
   Genes: HALDL1_RS12345

10. 6-Phospho-D-gluconate:NADP+ 2-oxidoreductase (decarboxylating) (rxn01115_c0), EC 1.1.1.351, 1.1.1.44
   NADP + 6-Phospho-D-gluconate → NADPH + CO2 + D-Ribulose5-phosphate  (cytosol)
   Genes: HALDL1_RS01315

11. sedoheptulose-7-phosphate:D-glyceraldehyde-3-phosphate glyceronetransferase (rxn01333_c0), EC 2.2.1.2
   D-fructose-6-phosphate + D-Erythrose4-phosphate → Glyceraldehyde3-phosphate + Sedoheptulose7-phosphate  (cytosol)

12. D-arabino-hex-3-ulose-6-phosphate formaldehyde-lyase (D-ribulose-5-phosphate-forming) (rxn03643_c0), EC 4.1.2.43
   D-arabino-6-Phospho-hex-3-ulose → Formaldehyde + D-Ribulose5-phosphate  (cytosol)